Peptidoglycan biosynthesis in Shimia marina

Class: Cell wall biogenesis. Proteins placed by automatic annotation (unreviewed entries).

Member: D-alanine--D-alanine ligase (EC 6.3.2.4). Genes: ddl (SHM7688_02352, A0A0P1ESI3)
  2 D-alanine + ATP = D-alanyl-D-alanine + ADP + phosphate + H(+) [RHEA:11224]
Member: UDP-N-acetylmuramate dehydrogenase (EC 1.3.1.98). Genes: murB (SHM7688_02351, A0A0P1EQZ0)
  UDP-N-acetyl-alpha-D-muramate + NADP(+) = UDP-N-acetyl-3-O-(1-carboxyvinyl)-alpha-D-glucosamine + NADPH + H(+) [RHEA:12248]
Member: glutamate racemase (EC 5.1.1.3). Genes: murI_2 (SHM7688_02977, A0A0P1ESW9)
  L-glutamate = D-glutamate [RHEA:12813]
Member: UDP-N-acetylmuramoyl-L-alanine--D-glutamate ligase (EC 6.3.2.9). Genes: murD (SHM7688_02342, A0A0P1ES11)
  UDP-N-acetyl-alpha-D-muramoyl-L-alanine + D-glutamate + ATP = UDP-N-acetyl-alpha-D-muramoyl-L-alanyl-D-glutamate + ADP + phosphate + H(+) [RHEA:16429]
Member: UDP-N-acetylglucosamine 1-carboxyvinyltransferase (EC 2.5.1.7). Genes: murA (SHM7688_00266, A0A0N7LRH5)
  phosphoenolpyruvate + UDP-N-acetyl-alpha-D-glucosamine = UDP-N-acetyl-3-O-(1-carboxyvinyl)-alpha-D-glucosamine + phosphate [RHEA:18681]
Member: UDP-N-acetylmuramate--L-alanine ligase (EC 6.3.2.8). Genes: murC (SHM7688_02347, A0A0N7LS83)
  UDP-N-acetyl-alpha-D-muramate + L-alanine + ATP = UDP-N-acetyl-alpha-D-muramoyl-L-alanine + ADP + phosphate + H(+) [RHEA:23372]
Member: UDP-N-acetylmuramoyl-L-alanyl-D-glutamate--2,6-diaminopimelate ligase (EC 6.3.2.13). Genes: murE (SHM7688_02339, A0A0N7LS82)
  UDP-N-acetyl-alpha-D-muramoyl-L-alanyl-D-glutamate + meso-2,6-diaminopimelate + ATP = UDP-N-acetyl-alpha-D-muramoyl-L-alanyl-gamma-D-glutamyl-meso-2,6-diaminopimelate + ADP + phosphate + H(+) [RHEA:23676]
Member: peptidoglycan glycosyltransferase (EC 2.4.99.28). Genes: pbpG_1 (SHM7688_00455, A0A0P1EKK9), pbpG_2 (SHM7688_00764, A0A0P1ELN5), pbpF (SHM7688_01082, A0A0P1EMV2), mrcA (SHM7688_02443, A0A0P1ERB3), mrdB (SHM7688_03825, A0A0P1EUN5)
  [GlcNAc-(1->4)-Mur2Ac(oyl-L-Ala-gamma-D-Glu-L-Lys-D-Ala-D-Ala)](n)-di-trans,octa-cis-undecaprenyl diphosphate + beta-D-GlcNAc-(1->4)-Mur2Ac(oyl-L-Ala-gamma-D-Glu-L-Lys-D-Ala-D-Ala)-di-trans,octa-cis-undecaprenyl diphosphate = [GlcNAc-(1->4)-Mur2Ac(oyl-L-Ala-gamma-D-Glu-L-Lys-D-Ala-D-Ala)](n+1)-di-trans,octa-cis-undecaprenyl diphosphate + di-trans,octa-cis-undecaprenyl diphosphate + H(+) [RHEA:23708]
Member: UDP-N-acetylmuramoyl-tripeptide--D-alanyl-D-alanine ligase (EC 6.3.2.10). Genes: murF (SHM7688_02340, A0A0P1EQW8)
  D-alanyl-D-alanine + UDP-N-acetyl-alpha-D-muramoyl-L-alanyl-gamma-D-glutamyl-meso-2,6-diaminopimelate + ATP = UDP-N-acetyl-alpha-D-muramoyl-L-alanyl-gamma-D-glutamyl-meso-2,6-diaminopimeloyl-D-alanyl-D-alanine + ADP + phosphate + H(+) [RHEA:28374]
Member: phospho-N-acetylmuramoyl-pentapeptide-transferase (EC 2.7.8.13). Genes: mraY (SHM7688_02341, A0A0P1ES14)
  UDP-N-acetyl-alpha-D-muramoyl-L-alanyl-gamma-D-glutamyl-meso-2,6-diaminopimeloyl-D-alanyl-D-alanine + di-trans,octa-cis-undecaprenyl phosphate = di-trans,octa-cis-undecaprenyl diphospho-N-acetyl-alpha-D-muramoyl-L-alanyl-D-glutamyl-meso-2,6-diaminopimeloyl-D-alanyl-D-alanine + UMP [RHEA:28386]
Member: undecaprenyldiphospho-muramoylpentapeptide beta-N-acetylglucosaminyltransferase (EC 2.4.1.227). Genes: murG (SHM7688_02346, A0A0P1FGE7)
  di-trans,octa-cis-undecaprenyl diphospho-N-acetyl-alpha-D-muramoyl-L-alanyl-D-glutamyl-meso-2,6-diaminopimeloyl-D-alanyl-D-alanine + UDP-N-acetyl-alpha-D-glucosamine = di-trans,octa-cis-undecaprenyl diphospho-[N-acetyl-alpha-D-glucosaminyl-(1->4)]-N-acetyl-alpha-D-muramoyl-L-alanyl-D-glutamyl-meso-2,6-diaminopimeloyl-D-alanyl-D-alanine + UDP + H(+) [RHEA:31227]
Other members. Genes: erfK_1 (SHM7688_00824, A0A0N7LRP4), ynhG_3 (SHM7688_01203, A0A0N7LRU1), SHM7688_00974 (A0A0P1EMC9), erfK_2 (SHM7688_00976, A0A0P1EMS9), ynhG_4 (SHM7688_01269, A0A0P1END7), ynhG_1 (SHM7688_01149, A0A0P1ENK6), ynhG_5 (SHM7688_01317, A0A0P1ENP7), dacD (SHM7688_01608, A0A0P1EPW9), SHM7688_03854 (A0A0P1EV05), SHM7688_00489 (A0A0P1F6A5), erfK_4 (SHM7688_01208, A0A0P1F9V9), ynhG_2 (SHM7688_01152, A0A0P1FBH7), SHM7688_01266 (A0A0P1FBV7), murJ (SHM7688_03795, A0A0P1FC66), erfK_3 (SHM7688_01164, A0A0P1FCR0), SHM7688_03255 (A0A0P1FEY7), erfK_5 (SHM7688_02301, A0A0P1FGC8)
